Propanoyl-CoA degradation in Stercorarius parasiticus

Class: Metabolic intermediate metabolism. Proteins placed by automatic annotation (unreviewed entries).

Sub-pathway: succinyl-CoA from propanoyl-CoA
Step 1 of 3: propionyl-CoA carboxylase (EC 6.4.1.3). Genes: Pcca (STEPAR_R05750, A0A7K9F1T4)
  propanoyl-CoA + hydrogencarbonate + ATP = (S)-methylmalonyl-CoA + ADP + phosphate + H(+) [RHEA:23720]
  butanoyl-CoA + hydrogencarbonate + ATP = (2S)-ethylmalonyl-CoA + ADP + phosphate + H(+) [RHEA:59520]
